# Sulfur metabolism - Gardnerella piotii
KEGG pathway gpt00920
Organism: Gardnerella piotii (Prokaryotes > Bacteria > Actinomycetota > Gardnerella)
Genes are placed on KEGG's reference pathway by orthology. The organism may not use every step.
Only part of this genome's gene assignments is listed here.
Class: Metabolism > Energy metabolism

Sulfur is an essential element for life and the metabolism of organic sulfur compounds plays an important role in the global sulfur cycle. Sulfur occurs in various oxidation states ranging from +6 in sulfate to -2 in sulfide (H2S). Sulfate reduction can occur in both an energy consuming assimilatory pathway and an energy producing dissimilatory pathway. The assimilatory pathway, which is found in a wide range of organisms, produces reduced sulfur compounds for the biosynthesis of S-containing amino acids and does not lead to direct excretion of sulfide. In the dissimilatory pathway, which is restricted to obligatory anaerobic bacterial and archaeal lineages, sulfate (or sulfur) is the terminal electron acceptor of the respiratory chain producing large quantities of inorganic sulfide. Both pathways start from the activation of sulfate by reaction with ATP to form adenylyl sulfate (APS). In the assimilatory pathway APS is converted to 3'-phosphoadenylyl sulfate (PAPS) and then reduced to sulfite, and sulfite is further reduced to sulfide by the assimilatory sulfite reductase. In the dissimilatory pathway APS is directly reduced to sulfite, and sulfite is further reduced to sulfide by the dissimilatory sulfite reductase. The capacity for oxidation of sulfur is quite widespread among bacteria and archaea, comprising phototrophs and chemolithoautotrophs. The SOX (sulfur-oxidation) system is a well-known sulfur oxidation pathway and is found in both photosynthetic and non-photosynthetic sulfur-oxidizing bacteria. Green sulfur bacteria and purple sulfur bacteria carry out anoxygenic photosynthesis with reduced sulfur compounds such as sulfide and elemental sulfur, as well as thiosulfate (in some species with the SOX system), as the electron donor for photoautotrophic growth. In some chemolithoautotrophic sulfur oxidizers (such as Thiobacillus denitrificans), it has been suggested that dissimilatory sulfur reduction enzymes operate in the reverse direction, forming a sulfur oxidation pathway from sulfite to APS and then to sulfate.

Reactions:
O-Acetyl-L-serine + Hydrogen sulfide => L-Cysteine. O-Acetyl-L-serine + Hydrogen sulfide <=> L-Cysteine + Acetate (R00897, EC 2.5.1.47). Catalysed by cysteine synthase: cysK (K9E43_01235).

Modules complete in this genome:
Cysteine biosynthesis, serine => cysteine (M00021)
